Pathway: Oxidative phosphorylation - Helicobacter suis
KEGG pathway hsh00190
Organism: Helicobacter suis (Prokaryotes > Bacteria > Campylobacterota > Helicobacter)
The steps and any description are KEGG's general ones. This genome's genes are matched to them by orthology.
Class: Metabolism > Energy metabolism

## Reactions
* Succinate + Quinone => Fumarate + Hydroquinone. Quinone + Succinate <=> Hydroquinone + Fumarate (R02164, EC 1.3.5.1). Catalysed by succinate dehydrogenase flavoprotein subunit: frdA (NHP194022_14120); succinate dehydrogenase iron-sulfur subunit: frdB (NHP194022_14110); succinate dehydrogenase subunit C: frdC (NHP194022_14130).
* Ubiquinone + NADH + H+ => Ubiquinol + NAD+. Ubiquinone + NADH + H+ + 4 H+ <=> Ubiquinol + NAD+ + 4 H+ (R11945, EC 7.1.1.2). Catalysed by NADH-quinone oxidoreductase subunit A: NHP194022_06660; NADH-quinone oxidoreductase subunit B: nuoB (NHP194022_06650); NADH-quinone oxidoreductase subunit C: NHP194022_06640; NADH-quinone oxidoreductase subunit D: nuoD (NHP194022_06630); NADH-quinone oxidoreductase subunit E: nuoE (NHP194022_06620); NADH-quinone oxidoreductase subunit G: NQO3 (NHP194022_06610); NADH-quinone oxidoreductase subunit H: nuoH (NHP194022_06600); NADH-quinone oxidoreductase subunit I: nuoI (NHP194022_06590); NADH-quinone oxidoreductase subunit J: nuoJ (NHP194022_06580); NADH-quinone oxidoreductase subunit K: nuoK (NHP194022_06570); NADH-quinone oxidoreductase subunit L: NQO12 (NHP194022_06560); NADH-quinone oxidoreductase subunit M: NQO13 (NHP194022_06550); NADH-quinone oxidoreductase subunit N: nuoN (NHP194022_06540).

## Other genes on the map
* fixN (NHP194022_06020): Cbb3-type cytochrome c oxidase subunit I FixN [K00404; EC 7.1.1.9]
* fixO (NHP194022_06030): cytochrome c oxidase cbb3-type subunit II [K00405]
* fixP (NHP194022_06050): cytochrome c oxidase cbb3-type subunit III [K00406]
* CcoQ (NHP194022_06040): cytochrome c oxidase cbb3-type subunit IV [K00407]
* fbcF (NHP194022_01910): Ubiquinol cytochrome c oxidoreductase, Rieske 2Fe-2S subunit FbcF [K00411; EC 7.1.1.8]
* fbcH_1 (NHP194022_01920): ubiquinol-cytochrome c reductase cytochrome b subunit [K00412]
* fbcH_2 (NHP194022_01930): ubiquinol-cytochrome c reductase cytochrome c1 subunit [K00413]
* ppk (NHP194022_15150): Polyphosphate kinase Ppk [K00937; EC 2.7.4.1]
* ppa (NHP194022_09320): Inorganic pyrophosphatase, Ppa [K01507; EC 3.6.1.1]
* atpB (NHP194022_06370): F-type H+-transporting ATPase subunit a [K02108]
* atpF_1 (NHP194022_09100): F-type H+-transporting ATPase subunit b [K02109]
* atpF_2 (NHP194022_09110): F-type H+-transporting ATPase subunit b [K02109]
* atpE (NHP194022_15600): F-type H+-transporting ATPase subunit c [K02110]
* atpA (NHP194022_09130): F0F1 ATP synthase subunit alpha, AtpA [K02111; EC 7.1.2.2, 7.2.2.1]
* atpD (NHP194022_09150): F0F1 ATP synthase subunit beta, AtpD [K02112; EC 7.1.2.2, 7.2.2.1]
* atpH (NHP194022_09120): F-type H+-transporting ATPase subunit delta [K02113]
* atpC (NHP194022_09160): F-type H+-transporting ATPase subunit epsilon [K02114]
* atpG (NHP194022_09140): F-type H+-transporting ATPase subunit gamma [K02115]

## Modules complete in this genome
* Cytochrome c oxidase, cbb3-type (M00156)
* Cytochrome bc1 complex respiratory unit (M00151)
* F-type ATPase, prokaryotes and chloroplasts (M00157)
